EMBL GEMs Desulfovibrio salexigens DSM 2638: Murein Biosynthesis
Organism: Desulfovibrio salexigens DSM 2638
10 reactions and 7 genes.
The model file names no subsystems; reactions are grouped by the subsystem or pathway that their identifiers have in BiGG, VMH, KEGG or MetaCyc, so a group may be only a fragment of its pathway.

1. N-Acetylneuraminate pyruvate-lyase, EC 2.5.1.56
   N-Acetyl-D-mannosamine + H2O + Phosphoenolpyruvate -> N-Acetylneuraminate + Phosphate  (cytosol)
   Genes: WP_015850451.1 or WP_015853496.1

2. Murein D,D-carboxypeptidase (murein5p3p) (periplasm), EC 3.4.16.4
   H2O + Two linked disacharide pentapeptide and tripeptide murein units (uncrosslinked, middle of chain) -> D-Alanine + Two linked disacharide tetrapeptide and tripeptide murein units (uncrosslinked, middle of chain)  (periplasm)

3. Murein polymerizing transglycosylase
   2 Undecaprenyl-diphospho-N-acetylmuramoyl-(N-acetylglucosamine)-L-ala-D-glu-meso-2,6-diaminopimeloyl-D-ala-D-ala [cytosol] -> 2 H+ [cytosol] + 2 Undecaprenyl diphosphate [cytosol] + Two linked disacharide pentapeptide murein units (uncrosslinked, middle of chain) [periplasm]
   Genes: WP_015850582.1 or WP_015850599.1 or WP_015852042.1 or (WP_012765642.1 and WP_015850599.1)

4. Murein crosslinking transpeptidase 1A:(A2pm->D-ala) (periplasm)
   Two linked disacharide pentapeptide murein units (uncrosslinked, middle of chain) -> D-Alanine + Two disacharide linked murein units, pentapeptide crosslinked tetrapeptide (A2pm->D-ala) (middle of chain)  (periplasm)
   Genes: WP_015853326.1

5. Murein D,D-carboxypeptidase (murein5px4p) (periplasm), EC 3.4.16.4
   H2O + Two disacharide linked murein units, pentapeptide crosslinked tetrapeptide (A2pm->D-ala) (middle of chain) -> D-Alanine + Two disacharide linked murein units, tetrapeptide corsslinked tetrapeptide (A2pm->D-ala) (middle of chain)  (periplasm)

6. Murein crosslinking transpeptidase 1B:(A2pm->A2pm) (periplasm)
   Two linked disacharide pentapeptide murein units (uncrosslinked, middle of chain) -> D-Alanyl-D-alanine + Two disacharide linked murein units, pentapeptide corsslinked tripeptide (A2pm->A2pm) (middle of chain)  (periplasm)
   Genes: WP_015853326.1

7. Murein L,D-carboxypeptidase (murein5px3p) (periplasm), EC 3.4.17.13
   H2O + Two disacharide linked murein units, pentapeptide corsslinked tripeptide (A2pm->A2pm) (middle of chain) -> D-Alanyl-D-alanine + Two disacharide linked murein units, tripeptide crosslinked tripeptide (A2pm->A2pm) (middle of chain)  (periplasm)

8. Murein polymerizing transglycosylase 2 (three linked units)
   Undecaprenyl-diphospho-N-acetylmuramoyl-(N-acetylglucosamine)-L-ala-D-glu-meso-2,6-diaminopimeloyl-D-ala-D-ala [cytosol] + Two linked disacharide pentapeptide murein units (uncrosslinked, middle of chain) [periplasm] -> H+ [cytosol] + Undecaprenyl diphosphate [cytosol] + Three linked disacharide pentapeptide murein units (uncrosslinked, middle of chain) [periplasm]
   Genes: WP_015850599.1 or (WP_012765642.1 and WP_015850599.1)

9. Murein crosslinking transpeptidase 1A:(A2pm->D-ala) (periplasm)
   Three linked disacharide pentapeptide murein units (uncrosslinked, middle of chain) -> 2 D-Alanine + Three disacharide linked murein units (pentapeptide crosslinked tetrapeptide (A2pm->D-ala) tetrapeptide corsslinked tetrapeptide (A2pm->D-ala)) (middle of chain)  (periplasm)
   Genes: WP_015853326.1

10. Murein D,D-carboxypeptidase (murein5px4px4p) (periplasm), EC 3.4.16.4
   H2O + Three disacharide linked murein units (pentapeptide crosslinked tetrapeptide (A2pm->D-ala) tetrapeptide corsslinked tetrapeptide (A2pm->D-ala)) (middle of chain) -> D-Alanine + Three disacharide linked murein units (tetrapeptide crosslinked tetrapeptide (A2pm->D-ala) & tetrapeptide corsslinked tetrapeptide (A2pm->D-ala)) (middle of chain)  (periplasm)

Genes: WP_015850451.1, WP_015853496.1, WP_015853326.1, WP_015850582.1, WP_015850599.1, WP_015852042.1, WP_012765642.1